Organism: Allonocardiopsis opalescens. Proteins placed by automatic annotation (unreviewed entries).

Sub-pathway: AMP from ADP
Step 1 of 1: adenylate kinase (EC 2.7.4.3). Genes: adk (CLV72_103608, A0A2T0Q830)
  AMP + ATP = 2 ADP [RHEA:12973]

Sub-pathway: AMP from adenine
Step 1 of 1: adenine phosphoribosyltransferase (EC 2.4.2.7). Genes: apt (CLV72_10852, A0A2T0PX85)
  AMP + diphosphate = 5-phospho-alpha-D-ribose 1-diphosphate + adenine [RHEA:16609]

Pathway: AMP biosynthesis via salvage pathway (purine metabolism) in Allonocardiopsis opalescens.
